Pathway: Steroid biosynthesis - Thermostichus vulcanus
KEGG pathway tvn00100
Organism: Thermostichus vulcanus (Prokaryotes > Bacteria > Cyanobacteriota > Thermostichus)
Projected from a reference pathway through KEGG orthologs, so not all of it need apply to this organism.
Class: Metabolism > Lipid metabolism

[Reactions]
  trans,trans-Farnesyl diphosphate => Presqualene diphosphate. 2 trans,trans-Farnesyl diphosphate <=> Diphosphate + Presqualene diphosphate (R00702, EC 2.5.1.21). Catalysed by farnesyl-diphosphate farnesyltransferase: NIES2134_106440.
  Presqualene diphosphate => Squalene. Presqualene diphosphate + NADPH + H+ <=> Diphosphate + Squalene + NADP+ (R02872, EC 2.5.1.21). Catalysed by farnesyl-diphosphate farnesyltransferase: NIES2134_106440.
